Carbohydrate-active enzymes of one genome, by CAZy family (locus or protein name [GenBank protein]).
Glycoside Hydrolases (GH) in 35 proteins; GlycosylTransferases (GT) in 27 proteins; Carbohydrate Esterases (CE) in 3 proteins; Carbohydrate-Binding Modules (CBM) in 4 proteins

GH2
  DAD186_17920 [ANP28342.1]
GH3
  DAD186_07830 [ANP27333.1]
  DAD186_17810 [ANP28331.1]
GH4
  DAD186_15790 [ANP28129.1]
GH5
  DAD186_02050 [ANP26764.1]
GH13
  DAD186_17300 (fragment) [ANP28280.1]
  DAD186_08170 [ANP27367.1]
  DAD186_03850 [ANP26942.1]
  DAD186_00800 [ANP26639.1]
  DAD186_09340 [ANP27484.1]
  DAD186_13350 [ANP27885.1]
  DAD186_08180 [ANP27368.1]
GH15
  DAD186_20330 [ANP28583.1]
GH18
  DAD186_02020 [ANP26761.1]
GH20
  DAD186_07660 [ANP27316.1]
  DAD186_02220 [ANP26781.1]
  DAD186_19020 [ANP28452.1]
GH25
  DAD186_21130 [ANP28663.1]
GH31
  DAD186_03360 [ANP26893.1]
  DAD186_17780 [ANP28328.1]
GH32
  DAD186_01020 [ANP26661.1]
GH33
  DAD186_19940 [ANP28544.1]
  DAD186_19890 [ANP28539.1]
GH36
  DAD186_02750 [ANP26834.1]
GH38
  DAD186_02190 [ANP26778.1]
  DAD186_02070 [ANP26766.1]
GH65
  DAD186_17440 [ANP28294.1]
GH125
  DAD186_02030 [ANP26762.1]
GH176
  DAD186_01100 [ANP26669.1]
GH184
  DAD186_07150 [ANP27265.1]
  DAD186_14090 [ANP27959.1]
GT2
  DAD186_15270 [ANP28077.1]
  DAD186_15220 [ANP28072.1]
  DAD186_19180 [ANP28468.1]
  DAD186_20080 (fragment) [ANP28558.1]
  DAD186_19200 [ANP28470.1]
  DAD186_15250 [ANP28075.1]
  DAD186_15240 [ANP28074.1]
  DAD186_20500 [ANP28600.1]
  DAD186_19210 [ANP28471.1]
  DAD186_10970 [ANP27647.1]
GT4
  DAD186_19370 [ANP28487.1]
  DAD186_09270 [ANP27477.1]
  DAD186_11070 [ANP27657.1]
  DAD186_08080 [ANP27358.1]
  DAD186_08100 [ANP27360.1]
  DAD186_08300 [ANP27380.1]
GT4+GT97
  DAD186_20510 [ANP28601.1]
GT20
  DAD186_13610 [ANP27911.1]
GT28
  DAD186_16060 [ANP28156.1]
GT35
  DAD186_07470 [ANP27297.1]
GT39
  DAD186_08930 [ANP27443.1]
GT51
  DAD186_18980 [ANP28448.1]
  DAD186_21220 [ANP28672.1]
GT119
  DAD186_16070 [ANP28157.1]
  DAD186_19430 [ANP28493.1]
GTnc
  DAD186_20540 [ANP28604.1]
CE4
  DAD186_13820 [ANP27932.1]
CE9
  DAD186_13410 [ANP27891.1]
CE14
  DAD186_05990 [ANP27154.1]
CBM48+GH13
  DAD186_09350 [ANP27485.1]
  DAD186_13360 [ANP27886.1]
  DAD186_09330 [ANP27483.1]
  DAD186_13340 [ANP27884.1]

This is Dermabacter vaginalis AD1-86.